A KEGG organism pathway
Organism: Levilactobacillus zymae (Prokaryotes > Bacteria > Bacilli > Levilactobacillus)
Projected from a reference pathway through KEGG orthologs, so not all of it need apply to this organism.

Reactions
* Daidzin => Daidzein. Daidzin + H2O <=> Daidzein + beta-D-Glucose (R13051, EC 3.2.1.21). Catalysed by beta-glucosidase: LZ3411_1981.
* Genistin => Genistein. Genistin + H2O <=> Genistein + beta-D-Glucose (R13052, EC 3.2.1.21). Catalysed by beta-glucosidase: LZ3411_1981.
* Isoquercitrin => Quercetin. Isoquercitrin + H2O <=> Quercetin + beta-D-Glucose (R13065, EC 3.2.1.21). Catalysed by beta-glucosidase: LZ3411_1981.
* Naringenin 7-O-beta-D-glucoside => Naringenin. Naringenin 7-O-beta-D-glucoside + H2O <=> Naringenin + beta-D-Glucose (R13081, EC 3.2.1.21). Catalysed by beta-glucosidase: LZ3411_1981.

This pathway is Degradation of flavonoids - Levilactobacillus zymae.
KEGG pathway lzy00946
Class: Metabolism > Biosynthesis of other secondary metabolites
